A KEGG organism pathway
Organism: Erwinia tasmaniensis (Prokaryotes > Bacteria > Enterobacteria > Erwinia)
The steps and any description are KEGG's general ones. This genome's genes are matched to them by orthology.

Interactions and regulation (reference wiring, genes placed by orthology):
  Key: -> activation, -| inhibition, => induced expression, =| repressed expression, --- binding, -+- dissociation, ..> indirect effect, -/- lost interaction, ... state change.
  Orthophosphate is linked to phoR (relation type not given)
  phoR -> phoB (phosphorylation)
  phoB => phoA
  Magnesium cation is linked to phoQ (relation type not given)
  phoQ -> phoP (phosphorylation)
  phoP => pagO
  Polymyxin B is linked to phoQ (relation type not given)
  Potassium cation is linked to envZ (relation type not given)
  envZ -> ompR (phosphorylation)
  ompR => ompC; ompF
  rstB -> rstA (phosphorylation)
  cpxA -> cpxR (phosphorylation)
  cpxR => ETA_08840 [degP]; yqjB
  yqjB -> envZ
  D-Glucose is linked to the complex of rcsC + rcsF (relation type not given)
  the complex of rcsC + rcsF -> yojN (phosphorylation)
  yojN -> the complex of rcsA + rcsB/ETA_00460 [rcsB] (phosphorylation)
  sdiA -> ETA_20780 [uvrY]
  csrA => barA
  barA -> ETA_20780 [uvrY] (phosphorylation)
  Fe3+ is linked to pmrB (relation type not given)
  pmrB -> pmrA (phosphorylation)
  pmrA => arnB
  baeS -> baeR (phosphorylation)
  baeR => ETA_10780 [acrD]
  baeR =| mdtA/ETA_27740 [mdtA]; mdtB/acrE; mdtC/acrF
  Potassium cation -> kdpD
  kdpD -> ETA_23200 [kdpE] (phosphorylation)
  ETA_23200 [kdpE] => kdpA; kdpB; kdpC; ETA_33660 [kdpF]
  Ubiquinone/Menaquinone/2-Demethylmenaquinone -| arcB
  arcB -> arcA (phosphorylation)
  glnD -> glnB
  glnB -> ntrB
  ntrB -> ntrC (phosphorylation)
  ntrC => glnA
  Nitrogen is linked to ntrB (relation type not given)
  yfhK -> the complex of ETA_10100 [glrR] + rpoN (phosphorylation)
  the complex of cheA + cheD group (cheD, tsr, tap, ETA_30660 [aer], ETA_14120 [tsr], ETA_21980 [tsr], ETA_29380 [tsr], ETA_16910 [mcp], ETA_29570 [mcp], ETA_33570 [mcp], ETA_pET460340 [mcp]) + cheW -> cheY; cheB; ETA_19840 [cheV] (phosphorylation)
  cheB -| cheD group (demethylation)
  cheR -> cheD group (methylation)
  Fumarate is linked to dcuS (relation type not given)
  dcuS -> dcuR (phosphorylation)
  Pyruvate -> yehU
  yehU -> yehT (phosphorylation)
  yehT => ETA_04990 [btsT]
  Pyruvate -> ETA_11160 [pyrS]
  ETA_11160 [pyrS] -> ETA_11150 [pyrR] (phosphorylation)
  ETA_11150 [pyrR] => ETA_11240 [oxlT]
  flgM -| fliA

Genes:
  phoR (ETA_25470): Phosphate regulon histidine kinase [K07636; EC 2.7.13.3]
  phoB (ETA_25480): Response regulator in two-component regulatory system with PhoR [K07657]
  phoA (ETA_14380): Alkaline phosphatase [K01077; EC 3.1.3.1]
  ETA_25460: Putative phosphate binding protein [K02040]
  pstS (ETA_34650): Periplasmic phosphate binding protein [K02040]
  phoQ (ETA_19710): Virulence sensor histidine kinase [K07637; EC 2.7.13.3]
  phoP (ETA_19700): Two-component response regulator of virulence determinants [K07660]
  pagO (ETA_24990): PagO, putative integral membrane protein of unknown function [K07790]
  envZ (ETA_32180): Osmolarity sensor protein [K07638; EC 2.7.13.3]
  ompR (ETA_32190): Transcriptional regulatory protein OmpR [K07659]
  ompC (ETA_12320): Outer membrane protein C [K09475]
  ompF (ETA_21250): Outer membrane protein F [K09476]
  cpxA (ETA_00940): Sensory kinase in two-component regulatory system with CpxR [K07640; EC 2.7.13.3]
  cpxR (ETA_00950): Two-component response regulator [K07662]
  yqjB (ETA_29070): Putative outer membrane protein, YqjB [K25864]
  rstB (ETA_16770): Two-component regulatory system, sensor kinase [K07639; EC 2.7.13.3]
  rstA (ETA_16780): Response regulator in two-component regulatory system with RstB [K07661]
  ETA_08840: Global stress requirement protein GsrA [K04771; EC 3.4.21.107]
  baeS (ETA_13080): Sensor protein [K07642; EC 2.7.13.3]
  baeR (ETA_13070): Two-component system response regulator [K07664]
  mdtA (ETA_13120): Multidrug resistance protein [K07799]
  ETA_27740: Secretion protein HlyD [K07799]
  mdtB (ETA_13110): Multidrug resistance protein [K07788]
  acrE (ETA_27730): Multidrug resistance protein [K07788]
  mdtC (ETA_13100): Multidrug resistance protein [K07789]
  acrF (ETA_27720): Multidrug resistance protein [K07789]
  ETA_10780: (Acriflavine resistance protein B) same #2469 [K18324]
  pmrB (ETA_03350): Two-component system sensor protein [K07643; EC 2.7.13.3]
  pmrA (ETA_03360): Two-component system response regulator [K07771]
  arnB (ETA_23830): UDP-4-amino-4-deoxy-L-arabinose-oxoglutarate aminotransferase [K07806; EC 2.6.1.87]
  ETA_09500: Flagellar transcriptional activator [K02403]
  flhD (ETA_14580): Flagellar transcriptional activator FlhD [K02403]
  ETA_09510: Flagellum biosynthesis transcription activator [K02402]
  flhC (ETA_14590): Regulator of flagellar biosynthesis FlhC [K02402]
  fliC (ETA_14240): Flagellin [K02406]
  fliA (ETA_14260): RNA polymerase sigma factor for flagellar operon [K02405]
  motA (ETA_14600): Chemotaxis protein [K02556]
  kdpD (ETA_33620): Two-component regulatory protein sensor kinase [K07646; EC 2.7.13.3]
  ETA_23200: Putative transcriptional regulator [K07667]
  kdpA (ETA_33650): ATPase of high-affinity potassium transport system, A chain [K01546]
  kdpB (ETA_33640): Potassium-transporting ATPase, B chain [K01547; EC 7.2.2.6]
  kdpC (ETA_33630): Potassium-transporting ATPase, C chain [K01548]
  ETA_33660: Hypothetical protein [K01545]
  arcB (ETA_03090): Aerobic respiration control sensor protein ArcB [K07648; EC 2.7.13.3]
  arcA (ETA_06960): Response regulator (OmpR family) in two-component regulatory system with ArcB (Or CpxA), regulates genes in aerobic pathways [K07773]
  lsc (ETA_34670): Levansucrase (beta-D-fructofuranosyl transferase) [K00692; EC 2.4.1.10]
  dnaA (ETA_34530): Chromosomal replication initiator protein [K02313]
  ddpX (ETA_27580): D-alanyl-D-alanine dipeptidase [K08641; EC 3.4.13.22]
  dcuS (ETA_19230): Sensor protein [K07701; EC 2.7.13.3]
  dcuR (ETA_19240): Response regulator in two-component regulatory system with DcuS [K07703]
  sfcA (ETA_12950): NAD-dependent malic enzyme [K00027; EC 1.1.1.38]
  yehU (ETA_04950): Putative two-component system sensor kinase [K27882; EC 2.7.13.3]
  yehT (ETA_04960): Putative response regulatory protein YehT [K27883]
  ETA_04990: Putative carbon starvation protein [K23676]
  ETA_11160: Putative sensor protein [K27884; EC 2.7.13.3]
  ETA_11150: Putative 2-component transcriptional regulator [K27885]
  ETA_11240: Putative resistance protein [K08177]
  narP (ETA_10790): Nitrate/nitrite response regulator protein NarP [K07685]
  rcsF (ETA_09170): Regulator in colanic acid synthesis; overexpression confers mucoid phenotype, increases capsule synthesis [K06080]
  rcsC (ETA_12290): Sensor kinase protein (Capsular synthesis regulator component C) [K07677; EC 2.7.13.3]
  yojN (ETA_12310): Putative sensor kinase in regulatory system [K07676; EC 2.7.13.3]
  rcsA (ETA_20010): Colanic acid capsular biosynthesis activation protein A [K07781]
  ETA_00460: Bacterial regulatory protein, LuxR [K07687]
  rcsB (ETA_12300): Regulator of capsule synthesis B component [K07687]
  barA (ETA_27250): Signal transduction histidine-protein kinase BarA [K07678; EC 2.7.13.3]
  ETA_20780: Response regulator protein [K07689]
  sdiA (ETA_20820): Regulatory protein [K07782]
  csrA (ETA_26650): Carbon storage regulator [K03563]
  ampC (ETA_05080): Beta-lactamase precursor [K01467; EC 3.5.2.6]
  csuE (ETA_04540): CsuE protein (chaperone-usher pili assembly system), hypothetical secreted protein [K27078]
  csuB (ETA_04570): CsuB protein (chaperone-usher pili assembly system) [K27078]
  csuA (ETA_04580): Putative membrane protein CsuA (chaperone-usher pili assembly system) [K27078]
  faeE (ETA_01610): Chaperone protein FaeE [K07346]
  ETA_03860: Pili assembly chaperone precursor [K07346]
  csuC (ETA_04560): CsuC protein, similar to fimbrial chaperone proteins (chaperone-usher pili assembly system) [K07346]
  ETA_06560: pilus assembly protein, chaperone PapD [K07346]
  fimC (ETA_28670): Type I fimbrial chaperone [K07346]
  ETA_28800: fimbrial chaperone [K07346]
  bcfB (ETA_33020): Fimbrial chaperone protein [K07346]
  etfB (ETA_33340): Fimbrial chaperon protein [K07346]
  ETA_03850: Putative outer membrane usher protein [K07347]
  csuD (ETA_04550): CsuD protein (chaperone-usher pili assembly system), similar to fimbrial usher proteins [K07347]
  ETA_06530: Outer membrane usher protein [K07347]
  mrkC (ETA_28540): putative outer membrane fimbrial usher porin (involved in the expression of type III fimbriae) MrkC [K07347]
  fimD (ETA_28660): Outer membrane usher protein, FimD [K07347]
  ETA_28790: Outer membrane usher protein, fimbrial-like [K07347]
  ETA_33030: Outer membrane usher protein [K07347]
  etfC (ETA_33330): Fimbrial usher protein [K07347]
  glnD (ETA_08870): [Protein-PII] uridylyltransferase [K00990; EC 2.7.7.59]
  glnB (ETA_10110): Nitrogen regulatory protein P-II [K04751]
  ntrB (ETA_00290): Two-component nitrogen regulation protein [K07708; EC 2.7.13.3]
  ntrC (ETA_00280): Nitrogen assimilation regulatory protein [K07712]
  glnA (ETA_00300): Glutamine synthetase [K01915; EC 6.3.1.2]
  ETA_08240: Putative thiolase [K00626; EC 2.3.1.9]
  ETA_24050: Acetyl-CoA acetyltransferase [K00626; EC 2.3.1.9]
  dctA (ETA_33860): Aerobic C4-dicarboxylate transport protein [K11103]
  rpoN (ETA_03150): RNA polymerase sigma-54 factor [K03092]
  yfhK (ETA_10080): Putative 2-component sensor protein [K07711; EC 2.7.13.3]
  ETA_10100: Two-component system response regulator [K07715]
  cheR (ETA_14680): Chemotaxis protein methyltransferase [K00575; EC 2.1.1.80]
  ETA_16910: Methyl-accepting chemotaxis protein [K03406]
  ETA_29570: Putative methyl-accepting chemotaxis protein [K03406]
  ETA_33570: Methyl-accepting chemotaxis protein [K03406]
  ETA_pET460340: Methyl-accepting chemotaxis protein [K03406]
  ETA_14120: Methyl-accepting chemotaxis protein [K05874]
  cheD (ETA_14640): Methyl-accepting chemotaxis protein [K05874]
  tsr (ETA_14650): Tsr, subunit of methyl-accepting chemotaxis protein I [K05874]
  cheD (ETA_14660): Methyl-accepting chemotaxis protein [K05874]
  ETA_21980: Methyl-accepting chemotaxis protein [K05874]
  ETA_29380: Methyl-accepting chemotaxis protein [K05874]
  tap (ETA_14670): Methyl-accepting chemotaxis protein IV, peptide sensor receptor [K05877]
  ETA_30660: Methyl-accepting chemotaxis sensory transducer [K03776]
  cheW (ETA_14630): Chemotaxis protein [K03408]
  cheA (ETA_14620): Chemotaxis protein [K03407; EC 2.7.13.3]
  cheY (ETA_14700): Chemotaxis regulator transmits chemoreceptor signals to flagelllar motor components [K03413]
  cheB (ETA_14690): Chemotaxis response regulator protein-glutamate methylesterase [K03412; EC 3.1.1.61, 3.5.1.44]
  ETA_19840: Putative chemotaxis signal transduction protein [K03415]
  gltL (ETA_23450): Glutamate-aspartate ABC transporter ATP-binding component [K10004; EC 7.4.2.1]
  gltK (ETA_23440): Glutamate/aspartate transport system permease [K10002]
  gltJ (ETA_23430): Glutamate/aspartate transport system permease [K10003]
  gltI (ETA_23420): Glutamate/aspartate periplasmic-binding protein [K10001]
  crp (ETA_31900): Catabolite gene activator (cAMP receptor protein) [K10914]
  glsA (ETA_16980): Glutaminase [K01425; EC 3.5.1.2]
  cydA (ETA_23000): Cytochrome D ubiquinol oxidase subunit I [K00425; EC 7.1.1.7]
  cioA (ETA_23720): Ubiquinol oxidase subunit I, cyanide insensitive [K00425; EC 7.1.1.7]
  cydB (ETA_22990): Cytochrome D ubiquinol oxidase subunit II [K00426; EC 7.1.1.7]
  cioB (ETA_23730): Ubiquinol oxidase subunit II, cyanide insensitive [K00426; EC 7.1.1.7]
  ybgT (ETA_22980): Probable YbgT protein [K00424; EC 7.1.1.7]
  tolC (ETA_04320): Outer membrane protein TolC [K12340]
  cpsH (ETA_13220): Periplasmic protein involved in polysaccharide export [K01991]
  cpsI (ETA_13230): Probable protein-tyrosine-phosphatase [K25307; EC 3.1.3.48]
  cpsA (ETA_13240): Putative tyrosine-protein kinase [K16692; EC 2.7.10.3]
  wecB (ETA_01990): UDP-N-acetylglucosamine 2-epimerase [K01791; EC 5.1.3.14]
  wecC (ETA_02000): UDP-glucose/GDP-mannose dehydrogenase [K02472; EC 1.1.1.336]
  phzI (ETA_20810): Autoinducer synthase [K13061; EC 2.3.1.184]
  fecI (ETA_30330): RNA polymerase sigma factor FecI [K23514]
  fecR (ETA_30340): Iron(III) dicitrate sensor protein FecR [K07165]
  flgM (ETA_20430): Negative regulator of flagellin synthesis [K02398]

Name of this pathway: Two-component system - Erwinia tasmaniensis
KEGG pathway eta02020
Class: Environmental Information Processing > Signal transduction
